MMR

Organism: Canis familiaris
Source: Reactome R-CFA-5358508; GO: mismatch repair (GO:0006298)

Inferred computationally, by protein orthology, from the curated human pathway; names of forms and residue numbers follow that pathway's proteins.

Parent pathway: DNA Repair
Sub-pathways:
- Mismatch repair (MMR) directed by MSH2:MSH6 (MutSalpha)
- Mismatch repair (MMR) directed by MSH2:MSH3 (MutSbeta)

Evidence (PubMed): 23545421, 16464007, 18157157, 23572416, 19138690, 10072354, 20725617

Genes (sub-pathways included) (15): A0A8I3PSC0, EXO1, LIG1, MLH1, MSH2, MSH3, MSH6, PCNA, PMS2, POLD2, POLD3, POLD4, RPA1, RPA2, RPA3